Porphyrin metabolism - Pseudomonas berkeleyensis MSPm1
KEGG pathway pber00860
Organism: Pseudomonas berkeleyensis MSPm1
The steps and any description are KEGG's general ones. This genome's genes are matched to them by orthology.
Only part of this genome's gene assignments is listed here.
Class: Metabolism > Metabolism of cofactors and vitamins

Reactions
- Cobalt-sirohydrochlorin => Cobalt-factor III. Cobalt-sirohydrochlorin + S-Adenosyl-L-methionine <=> Cobalt-factor III + S-Adenosyl-L-homocysteine (R05808, EC 2.1.1.151). Catalysed by precorrin-2/cobalt-factor-2 C20-methyltransferase: HS968_25875.
- Cobalt-factor III => Cobalt-precorrin 4. S-Adenosyl-L-methionine + Cobalt-factor III + Reduced acceptor <=> S-Adenosyl-L-homocysteine + Cobalt-precorrin 4 + Acceptor (R11580, EC 2.1.1.272). Catalysed by cobalt-precorrin 5A hydrolase / cobalt-factor III methyltransferase / precorrin-3B C17-methyltransferase: cobJ (HS968_25880).
- Cobalt-precorrin 5A => Cobalt-precorrin 5B. Cobalt-precorrin 5A + H2O <=> Cobalt-precorrin 5B + Acetaldehyde (R07772, EC 3.7.1.12). Catalysed by cobalt-precorrin 5A hydrolase / cobalt-factor III methyltransferase / precorrin-3B C17-methyltransferase: cobJ.
- Precorrin 2 => Precorrin 3A. S-Adenosyl-L-methionine + Precorrin 2 <=> S-Adenosyl-L-homocysteine + Precorrin 3A + H+ (R03948, EC 2.1.1.130). Catalysed by precorrin-2/cobalt-factor-2 C20-methyltransferase: HS968_25875.
- Precorrin 3B => Precorrin 4. S-Adenosyl-L-methionine + Precorrin 3B <=> S-Adenosyl-L-homocysteine + Precorrin 4 (R05180, EC 2.1.1.131). Catalysed by cobalt-precorrin 5A hydrolase / cobalt-factor III methyltransferase / precorrin-3B C17-methyltransferase: cobJ.
- Uroporphyrinogen III => Coproporphyrinogen III. Uroporphyrinogen III <=> Coproporphyrinogen III + 4 CO2 (R03197, EC 4.1.1.37). Catalysed by uroporphyrinogen decarboxylase: hemE (HS968_02980).
- Uroporphyrinogen I => Coproporphyrinogen I. Uroporphyrinogen I <=> Coproporphyrinogen I + 4 CO2 (R04972, EC 4.1.1.37). Catalysed by uroporphyrinogen decarboxylase: hemE.
